Propanoate degradation in Enteractinococcus coprophilus

Class: Organic acid metabolism. Proteins placed by automatic annotation (unreviewed entries).

Member: aconitate hydratase (EC 4.2.1.3). Genes: FB556_1453 (A0A543AJM0)
  citrate = D-threo-isocitrate [RHEA:10336]
Member: methylisocitrate lyase (EC 4.1.3.30). Genes: FB556_1954 (A0A543AFW2)
  (2S,3R)-3-hydroxybutane-1,2,3-tricarboxylate = pyruvate + succinate [RHEA:16809]
Member: 3-isopropylmalate dehydratase (EC 4.2.1.33). Genes: leuC (FB556_1050, A0A543AIK1)
  (2R,3S)-3-isopropylmalate = (2S)-2-isopropylmalate [RHEA:32287]
